Organism: Vaccinium macrocarpon
Source: MapMan bin assignment (PLAZA 5.0)

Genes assigned to this bin (1):
- vmacro23502

MapMan bin: Protein translocation > endoplasmic reticulum > GET post-translational insertion system > component GET1
Identifier: 23.3.2.2
Parent bin: Protein translocation > endoplasmic reticulum > GET post-translational insertion system
